# Homologous recombination - Methanosphaera sp. ISO3-F5
KEGG pathway meis03440
Organism: Methanosphaera sp. ISO3-F5 (Prokaryotes > Archaea > Methanobacteriota > Methanosphaera)
Genes are placed on KEGG's reference pathway by orthology. The organism may not use every step.
Class: Genetic Information Processing > Replication and repair

Genes:
* recJ (PXD04_01675): single-stranded-DNA-specific exonuclease RecJ [K07462; EC 3.1.-.-]
* PXD04_03705: DHH family phosphoesterase [K07462; EC 3.1.-.-]
* PXD04_08770: exonuclease domain-containing protein [K02342; EC 2.7.7.7]
* PXD04_09025: exonuclease domain-containing protein [K02342; EC 2.7.7.7]
* PXD04_03155: OB-fold nucleic acid binding domain-containing protein [K07466]
